Sulfur relay system - Bartonella apihabitans
KEGG pathway bapa04122
Organism: Bartonella apihabitans (Prokaryotes > Bacteria > Alphaproteobacteria > Bartonella)
The steps and any description are KEGG's general ones. This genome's genes are matched to them by orthology.
Class: Genetic Information Processing > Folding, sorting and degradation

## Interactions and regulation (reference wiring, genes placed by orthology)
  BBC0178_011100 [iscS] activates BBC0178_014590 [TST].
  BBC0178_011100 [iscS] activates BBC0178_003190 [moeB].

## Genes
  BBC0178_016620: tRNA (5-methylaminomethyl-2-thiouridylate)-methyltransferase [K00566; EC 2.8.1.13]
  BBC0178_014590: thiosulfate/3-mercaptopyruvate sulfurtransferase [K01011; EC 2.8.1.1, 2.8.1.2]
  BBC0178_008790: molybdopterin synthase subunit MoaE [K03635; EC 2.8.1.12]
  BBC0178_009060: cyclic pyranopterin phosphate synthase [K03637; EC 4.6.1.17]
  BBC0178_006850: molybdenum cofactor biosynthesis protein B [K03638; EC 2.7.7.75]
  BBC0178_003540: cyclic pyranopterin monophosphate synthase subunit MoaA [K03639; EC 4.1.99.22]
  BBC0178_011100: cysteine desulfurase [K04487; EC 2.8.1.7]
  BBC0178_003190: Molybdopterin or thiamine biosynthesis adenylyltransferase [K21029; EC 2.7.7.80]
